TCA cycle, glyoxylate bypass in Blastochloris viridis ATCC 19567

Genome GCF_001402875.1 (Alphaproteobacteria); 1 of 2 orthologous groups present.

- AceB, Malate synthase (COG2225; EC 2.3.3.9): BVIR_RS16615 (WP_055038650.1, 528 aa)
  glyoxylate + acetyl-CoA + H2O = (S)-malate + CoA + H(+)
Not found in this genome: AceA (COG2224)
